Glycogen metabolism in Callipepla squamata

Class: Glycan biosynthesis. Proteins placed by automatic annotation (unreviewed entries).

Other members. Genes: ASZ78_000564 (A0A226MPC3), ASZ78_006052 (A0A226N7G4), ASZ78_010338 (A0A226NJ58)
